# Flagellar assembly - Lentilactobacillus terminaliae
KEGG pathway ltm02040
Organism: Lentilactobacillus terminaliae (Prokaryotes > Bacteria > Bacilli > Lentilactobacillus)
Genes are placed on KEGG's reference pathway by orthology. The organism may not use every step.
Only part of this genome's gene assignments is listed here.
Class: Cellular Processes > Cell motility

[Genes]
* O0236_000215: transporter substrate-binding domain-containing protein [K02424]
* rpoD (O0236_005625): RNA polymerase primary sigma factor [K03086]
